SELENON
Organism: Homo sapiens
Evidence: text mining, prediction, high-throughput screens or automatic expansion of pathway diagrams; not curated as such by hand
Identifier: Q9NZV5
Protein name: Selenoprotein N

Text-mined or predicted regulation:
1. Transcription factors without a cited paper, each regulates transcription of SELENON: CTCF, EGR1, FOXP1, GATA3, HNF4A, TFAP2C [PAZAR, DoRothEA confidence D]; ETS1 [HOCOMOCO, PAZAR, DoRothEA confidence C]